photorespiration

Organism: Prunus avium
Source: SweetcherryCyc enzyme list, placed on PMN pathways by enzyme name (computationally predicted pathway/genome database)

Reaction steps:
1. D-ribulose-1,5-bisphosphate + dioxygen => 2-phosphoglycolate + 3-phospho-D-glycerate + 2 H+ (EC 1.13.11; RXN-961)
   no enzyme is linked to this step in the database
2. H2O + 2-phosphoglycolate => glycolate + phosphate (EC 3.1.3.18; GPH-RXN)
   enzyme: phosphoglycolate phosphatase, encoded by PAV_SC0001529.1_G210.1.MK, PAV_SC0001774.1_G080.1.MK, PAV_SC0001932.1_G220.1.MK
3. glycolate + dioxygen => glyoxylate + hydrogen peroxide (EC 1.1.3.15; RXN-969)
   no enzyme is linked to this step in the database
4. glycine + hydroxypyruvate <=> glyoxylate + L-serine (EC 2.6.1.45; SERINE-GLYOXYLATE-AMINOTRANSFERASE-RXN)
   enzyme: serine-glyoxylate aminotransferase, encoded by PAV_SC0000830.1_G180.1.MK
5. H+ + hydroxypyruvate + NADH <=> D-glycerate + NAD+ (EC 1.1.1.29; GLYCERATE-DEHYDROGENASE-RXN)
   no enzyme is linked to this step in the database
6. D-glycerate + ATP => H+ + 3-phospho-D-glycerate + ADP (EC 2.7.1.31; GLY3KIN-RXN)
   enzyme: D-glycerate 3-kinase, encoded by PAV_SC0000716.1_G250.1.MK
7. glycine + a tetrahydrofolate + NAD+ => a 5,10-methylenetetrahydrofolate + ammonium + CO2 + NADH (EC 1.4.1.27; GCVMULTI-RXN)
   enzyme: gcv system, encoded by PAV_SC0001543.1_G100.1.MK
   follows step 4
8. L-glutamate + glyoxylate <=> 2-oxoglutarate + glycine (EC 2.6.1.4; GLYCINE-AMINOTRANSFERASE-RXN)
   enzyme: glycine transaminase, encoded by PAV_SC0000747.1_G600.1.MK, PAV_SC0000830.1_G180.1.MK
   follows step 3
9. glycine + a 5,10-methylenetetrahydrofolate + H2O <=> L-serine + a tetrahydrofolate (EC 2.1.2.1; GLYOHMETRANS-RXN)
   enzyme: 5,10-methylenetetrahydrofolate:glycine hydroxymethyltransferase, encoded by PAV_SC0006091.1_G010.1.MK, PAV_SC0000100.1_G410.1.MK, PAV_SC0001423.1_G070.1.MK, PAV_SC0002055.1_G240.1.MK, PAV_CO4023041.1_G010.1.MK, PAV_SC0002327.1_G390.1.MK, PAV_SC0000030.1_G830.1.MK, PAV_SC0000030.1_G840.1.MK, PAV_SC0004578.1_G090.1.MK
   follows step 7

Genes (16): PGLP2, PAV_SC0001774.1_G080.1.MK, PAV_SC0001932.1_G220.1.MK, AGT, PAV_SC0000716.1_G250.1.MK, PAV_SC0001543.1_G100.1.MK, AOAT2, PAV_SC0006091.1_G010.1.MK, SHM4, PAV_SC0001423.1_G070.1.MK, PAV_SC0002055.1_G240.1.MK, SHM1, PAV_SC0002327.1_G390.1.MK, PAV_SC0000030.1_G830.1.MK, PAV_SC0000030.1_G840.1.MK, PAV_SC0004578.1_G090.1.MK

Identifier: PWY-181
Synonyms: C2 photorespiratory carbon oxidation cycle; PCO cycle
Pathway class: Photosynthesis
Linked pathways: glycolate -> glycolate and glyoxylate degradation II; hydrogen peroxide -> superoxide radicals degradation; 3-phospho-D-glycerate -> Calvin-Benson-Bassham cycle; D-ribulose-1,5-bisphosphate -> Calvin-Benson-Bassham cycle
Evidence in the reference record: computational

Summary (from the reference record of this pathway):
General Information: Rubisco (ribulose bisphosphate carboxylase/oxygenase) is a bifunctional enzyme that catalyzes both the carboxylation and oxygenation of D-ribulose-1,5-bisphosphate (RuBP). The carboxylation process is generally known as CO2 fixation (Calvin-Benson-Bassham cycle) whereas the oxygenation process is known as photorespiration (this pathway). Oxygenation of RuBP leads to the production of one molecule of 3-phospho-D-glycerate and one of 2-phosphoglycolate. The two substrates (O2 and CO2) are competitive with regard to rubisco, so that an increase in CO2 concentration inhibits oxygenation and vice versa. Another important factor influencing the rate of oxygenation is temperature. Photorespiration is enhanced by high temperature. The reasons for this are twofold: (i) as temperatures increase the solubility of CO2 diminishes more rapidly than that of O2 and (ii) the specificity factor (Ω) of Rubisco (which represents a measure of the relative specificity of CO2 with O2) decreases with increasing temperatures between 7°C and 35°C. Under conditions of low CO2 and high O2 concentrations, RuBP is oxidized to 3-phosphoglycerate and 2-phosphoglycolate. The latter cannot be used in the Calvin-Benson-Bassham cycle and, instead, is salvaged in the photorespiration pathway. This salvage pathway involves three types of organelles: chloroplasts, peroxisomes and mitochondria. The main features of this pathway include: (i) the conversion of two-carbon molecule, 2-phosphoglycolate, into glycine; (ii) the decarboxylation of two glycines, which generates serine, CO2 and NH3; and (iii) the conversion of the three-carbon serine into 3-phosphoglycerate, which re-enters the CO2 fixation Calvin-Benson-Bassham cycle. The first step of the pathway involves the dephosphorylation of 2-phosphoglycolate, which not only recycles Pi within the chloroplast but also prevents accumulation of 2-phosphoglycolate, a potent inhibitor of triose-P isomerase (EC 5.3.1.1). In its dephosphorylated form glycolate is exported to the cytoplasm where it is oxidized in the peroxisomes to glyoxylate. The hydrogen peroxide generated during this step is detoxified by catalases (see superoxide radicals degradation; [PMID 15012254]) in the peroxisome. Glyoxylate is then converted into glycine by two different enzymes: serine:glyoxylate aminotransferase (EC 2.6.1.45) and glutamate:glyoxylate aminotransferase (EC 2.6.1.4). The actual desired outcome is the conversion of glyoxylate into hydroxypyruvate, which is the other products of serine:glyoxylate aminotransferase (glyoxylate + L-serine ↔ hydroxypyruvate + glycine). Glycine is in fact converted into serine in the mitochondrion by glycine decarboxylase where it is extremely abundant. Glycine decarboxylase has four different subunit (P, H, T and L), which catalyze the transfer of a methylene group from glycine to tetrahydropteroyl mono-L-glutamate with the concomitant release of NH3 and CO2, and production of NADH. [Note: NH3, which is an extremely valuable resource, is efficiently refixed by glutamine synthetase (EC 6.3.1.2) in the chloroplast. Moreover, the release of CO2 during the formation of serine decreases the overall efficiency of photosynthesis.] The methylene group is then transferred to another glycine molecule to form serine by a serine hydroxylmetyltransferase (EC 2.1.2.1). Back in the peroxisome, serine is used to convert glyoxylate into hydroxypyruvate via serine:glyoxylate aminotransferase (EC 2.6.1.45) as mentioned above. The last of the peroxisome steps consists in the reduction of hydroxypyruvate into D-glycerate by an NADH-dependent hydroxypyruvate reductase. Glycerate is then redirected to the chloroplast where it is phosphorylated to 3-phospho-D-glycerate and reenters the Calvin cycle. The outcome of photorespiration is loss of CO2 and energy in photosynthetic cells. The biological function of photorespiration is not clear. One possibility is that photorespiration is necessary under conditions of high light intensity and low CO2 concentration (i.e. when stomata is closed under water stress) to dissipate excess ATP and reducing power from the photosynthesis light reactions, thus to prevent damage to the photosynthetic apparatus.
